Tyrosine, Tryptophan, and Phenylalanine Metabolism in Jeotgalibacillus soli Cunha et al 2012 P9
Subsystem of EMBL GEMs Jeotgalibacillus soli Cunha et al 2012 P9, a genome-scale metabolic model of Jeotgalibacillus soli Cunha et al 2012 P9. It holds 21 reactions and 24 genes.
The model file names no subsystems; reactions are grouped by the subsystem or pathway that their identifiers have in BiGG, VMH, KEGG or MetaCyc, so a group may be only a fragment of its pathway.

1. 3-deoxy-D-arabino-heptulosonate 7-phosphate synthetase (DDPA), EC 2.5.1.54
   D-Erythrose 4-phosphate + H2O + Phosphoenolpyruvate -> 2-Dehydro-3-deoxy-D-arabino-heptonate 7-phosphate + Phosphate  (cytosol)
   Genes: WP_041090817.1

2. 3-dehydroquinate synthase (DHQS), EC 4.2.3.4
   2-Dehydro-3-deoxy-D-arabino-heptonate 7-phosphate -> 3-Dehydroquinate + Phosphate  (cytosol)
   Genes: WP_041090108.1 or WP_084220107.1

3. 3-dehydroquinate dehydratase, irreversible (DHQTi), EC 4.2.1.10
   3-Dehydroquinate -> 3-Dehydroshikimate + H2O  (cytosol)
   Genes: WP_041090243.1

4. Shikimate dehydrogenase (SHK3Dr), EC 1.1.1.282
   3-Dehydroshikimate + H+ + NADPH <-> NADP+ + Shikimate  (cytosol)
   Genes: WP_041090337.1

5. Shikimate kinase (SHKK), EC 2.7.1.71
   ATP + Shikimate -> ADP + H+ + Shikimate 5-phosphate  (cytosol)
   Genes: WP_084220107.1

6. 3-phosphoshikimate 1-carboxyvinyltransferase (PSCVT), EC 2.5.1.19
   Phosphoenolpyruvate + Shikimate 5-phosphate <-> 5-O-(1-Carboxyvinyl)-3-phosphoshikimate + Phosphate  (cytosol)
   Genes: WP_041090104.1

7. Chorismate synthase (CHORS), EC 4.2.3.5
   5-O-(1-Carboxyvinyl)-3-phosphoshikimate -> Chorismate + Phosphate  (cytosol)
   Genes: WP_041090109.1

8. Anthranilate synthase (ANS), EC 4.1.3.27
   Chorismate + L-Glutamine -> Anthranilate + L-Glutamate + H+ + Pyruvate  (cytosol)
   Genes: WP_041089859.1 and WP_052474836.1

9. Anthranilate phosphoribosyltransferase (ANPRT), EC 2.4.2.18
   Anthranilate + 5-Phospho-alpha-D-ribose 1-diphosphate -> Diphosphate + N-(5-Phospho-D-ribosyl)anthranilate  (cytosol)
   Genes: WP_041089857.1

10. Phosphoribosylanthranilate isomerase (irreversible) (PRAIi), EC 5.3.1.24
   N-(5-Phospho-D-ribosyl)anthranilate -> 1-(2-Carboxyphenylamino)-1-deoxy-D-ribulose 5-phosphate  (cytosol)
   Genes: WP_041089853.1

11. Indole-3-glycerol-phosphate synthase (IGPS), EC 4.1.1.48
   1-(2-Carboxyphenylamino)-1-deoxy-D-ribulose 5-phosphate + H+ -> C'-(3-Indolyl)-glycerol 3-phosphate + CO2 + H2O  (cytosol)
   Genes: WP_041089855.1

12. Tryptophan synthase (indoleglycerol phosphate) (TRPS1), EC 4.2.1.20
   C'-(3-Indolyl)-glycerol 3-phosphate + L-Serine -> Glyceraldehyde 3-phosphate + H2O + L-Tryptophan  (cytosol)
   Genes: WP_041089849.1 and WP_041089851.1

13. Tryptophan synthase (indoleglycerol phosphate) (TRPS3), EC 4.2.1.20
   C'-(3-Indolyl)-glycerol 3-phosphate -> Glyceraldehyde 3-phosphate + Indole  (cytosol)
   Genes: WP_041089849.1

14. Tryptophan synthase (indole) (TRPS2), EC 4.2.1.20
   Indole + L-Serine -> H2O + L-Tryptophan  (cytosol)
   Genes: WP_041089851.1

15. Phenylalanine transaminase (PHETA1), EC 2.6.1.9
   2-Oxoglutarate + L-Phenylalanine <-> L-Glutamate + Phenylpyruvate  (cytosol)
   Genes: WP_041085257.1 or WP_041085681.1 or WP_041087312.1 or WP_041087364.1 or WP_041089757.1 or WP_041090106.1

16. Tyrosine transaminase (TYRTA), EC 2.6.1.1, 2.6.1.5, 2.6.1.57
   2-Oxoglutarate + L-Tyrosine <-> 3-(4-Hydroxyphenyl)pyruvate + L-Glutamate  (cytosol)
   Genes: WP_041085257.1 or WP_041087312.1 or WP_041089757.1 or WP_041090106.1

17. Indolepyruvate ferredoxin oxidoreductase (phenylpyvurate) (IOR2b)
   CoA + Phenylpyruvate + Ferredoxin (oxidized form 4:2) <-> CO2 + H+ + Phenylacetyl-CoA + Ferredoxin (reduced form 4:2)  (cytosol)

18. Chorismate mutase (CHORM), EC 5.4.99.5
   Chorismate -> Prephenate  (cytosol)
   Genes: WP_041090107.1 or WP_041090429.1 or WP_041090817.1

19. Prephenate dehydrogenase (PPND), EC 1.3.1.12
   NAD+ + Prephenate -> 3-(4-Hydroxyphenyl)pyruvate + CO2 + NADH  (cytosol)
   Genes: WP_041090105.1

20. Prephenate dehydratase (PPNDH), EC 4.2.1.91
   H+ + Prephenate -> CO2 + H2O + Phenylpyruvate  (cytosol)
   Genes: WP_041090427.1

21. Indole 3 pyruvate decarboxylase (INDPYRD), EC 4.1.1.74
   H+ + Indolepyruvate <-> CO2 + Indole 3 acetaldehyde  (cytosol)